Transport, Inner Membrane in Sphingomonas dokdonensis DSM 21029
Subsystem of EMBL GEMs Sphingomonas dokdonensis DSM 21029, a genome-scale metabolic model of Sphingomonas dokdonensis DSM 21029. It holds 110 reactions and 29 genes.
The model file names no subsystems; reactions are grouped by the subsystem or pathway that their identifiers have in BiGG, VMH, KEGG or MetaCyc, so a group may be only a fragment of its pathway.

reaction | equation | compartment | EC | gene rule | PMID
2-Acyl-sn-glycero-3-phosphoethanolamine (n-C12:0) transporter via facilitated diffusion (periplasm) | 2-Acyl-sn-glycero-3-phosphoethanolamine (n-C12:0) [periplasm] => 2-Acyl-sn-glycero-3-phosphoethanolamine (n-C12:0) [cytosol] | several | - | - | -
2-Acyl-sn-glycero-3-phosphoethanolamine (n-C14:0) transporter via facilitated diffusion (periplasm) | 2-Acyl-sn-glycero-3-phosphoethanolamine (n-C14:0) [periplasm] => 2-Acyl-sn-glycero-3-phosphoethanolamine (n-C14:0) [cytosol] | several | - | - | -
2-Acyl-sn-glycero-3-phosphoethanolamine (n-C14:1) transporter via facilitated diffusion (periplasm) | 2-Acyl-sn-glycero-3-phosphoethanolamine (n-C14:1) [periplasm] => 2-Acyl-sn-glycero-3-phosphoethanolamine (n-C14:1) [cytosol] | several | - | - | -
2-Acyl-sn-glycero-3-phosphoethanolamine (n-C16:1) transporter via facilitated diffusion (periplasm) | 2-Acyl-sn-glycero-3-phosphoethanolamine (n-C16:1) [periplasm] => 2-Acyl-sn-glycero-3-phosphoethanolamine (n-C16:1) [cytosol] | several | - | - | -
2-Acyl-sn-glycero-3-phosphoethanolamine (n-C18:1) transporter via facilitated diffusion (periplasm) | 2-Acyl-sn-glycero-3-phosphoethanolamine (n-C18:1) [periplasm] => 2-Acyl-sn-glycero-3-phosphoethanolamine (n-C18:1) [cytosol] | several | - | - | -
2-Acyl-sn-glycero-3-phosphoglycerol (n-C12:0) transporter via facilitated diffusion (periplasm) | 2-Acyl-sn-glycero-3-phosphoglycerol (n-C12:0) [periplasm] => 2-Acyl-sn-glycero-3-phosphoglycerol (n-C12:0) [cytosol] | several | - | - | -
2-Acyl-sn-glycero-3-phosphoglycerol (n-C14:0) transporter via facilitated diffusion (periplasm) | 2-Acyl-sn-glycero-3-phosphoglycerol (n-C14:0) [periplasm] => 2-Acyl-sn-glycero-3-phosphoglycerol (n-C14:0) [cytosol] | several | - | - | -
2-Acyl-sn-glycero-3-phosphoglycerol (n-C14:1) transporter via facilitated diffusion (periplasm) | 2-Acyl-sn-glycero-3-phosphoglycerol (n-C14:1) [periplasm] => 2-Acyl-sn-glycero-3-phosphoglycerol (n-C14:1) [cytosol] | several | - | - | -
2-Acyl-sn-glycero-3-phosphoglycerol (n-C16:0) transporter via facilitated diffusion (periplasm) | 2-Acyl-sn-glycero-3-phosphoglycerol (n-C16:0) [periplasm] => 2-Acyl-sn-glycero-3-phosphoglycerol (n-C16:0) [cytosol] | several | - | - | -
2-Acyl-sn-glycero-3-phosphoglycerol (n-C16:1) transporter via facilitated diffusion (periplasm) | 2-Acyl-sn-glycero-3-phosphoglycerol (n-C16:1) [periplasm] => 2-Acyl-sn-glycero-3-phosphoglycerol (n-C16:1) [cytosol] | several | - | - | -
2-Acyl-sn-glycero-3-phosphoglycerol (n-C18:0) transporter via facilitated diffusion (periplasm) | 2-Acyl-sn-glycero-3-phosphoglycerol (n-C18:0) [periplasm] => 2-Acyl-sn-glycero-3-phosphoglycerol (n-C18:0) [cytosol] | several | - | - | -
2-Acyl-sn-glycero-3-phosphoglycerol (n-C18:1) transporter via facilitated diffusion (periplasm) | 2-Acyl-sn-glycero-3-phosphoglycerol (n-C18:1) [periplasm] => 2-Acyl-sn-glycero-3-phosphoglycerol (n-C18:1) [cytosol] | several | - | - | -
4 hydroxyphenylacetate transport in via proton symport periplasm | H+ [periplasm] + 4-Hydroxyphenylacetate [periplasm] => H+ [cytosol] + 4-Hydroxyphenylacetate [cytosol] | several | - | WP_088366473.1 | -
Acetate reversible transport via proton symport (periplasm) | Acetate [periplasm] + H+ [periplasm] <=> Acetate [cytosol] + H+ [cytosol] | several | - | WP_088366986.1 | -
2-oxoglutarate reversible transport via symport (periplasm) | 2-Oxoglutarate [periplasm] + H+ [periplasm] <=> 2-Oxoglutarate [cytosol] + H+ [cytosol] | several | - | WP_088366355.1 | -
Arginine/agmatine antiport (periplasm) | Agmatine [cytosol] + L-Arginine [periplasm] <=> L-Arginine [cytosol] + Agmatine [periplasm] | several | - | WP_088368001.1 | -
Arsenite efflux via ATP hydrolysis (periplasm) | Arsenite [cytosol] + ATP [cytosol] + H2O [cytosol] => ADP [cytosol] + H+ [cytosol] + Phosphate [cytosol] + Arsenite [periplasm] | several | 3.6.3.16 | WP_088368452.1 or WP_088368598.1 | -
Arsenate reversible transport via symport (periplasm) | H+ [periplasm] + Arsenate [periplasm] <=> Arsenate [cytosol] + H+ [cytosol] | several | - | WP_088365925.1 | -
Aspartate transport via proton symport (2 H) (periplasm) | L-Aspartate [periplasm] + 2 H+ [periplasm] => L-Aspartate [cytosol] + 2 H+ [cytosol] | several | - | WP_088366986.1 | -
L-aspartate transport in via proton symport (periplasm) | L-Aspartate [periplasm] + H+ [periplasm] => L-Aspartate [cytosol] + H+ [cytosol] | several | - | WP_088366846.1 | -
Butanesulfonate transport via ABC system (periplasm) | ATP [cytosol] + H2O [cytosol] + Butanesulfonate [periplasm] => ADP [cytosol] + Butanesulfonate [cytosol] + H+ [cytosol] + Phosphate [cytosol] | several | - | - | -
Butyrate transport via proton symport, reversible (periplasm) | Butyrate (n-C4:0) [periplasm] + H+ [periplasm] <=> Butyrate (n-C4:0) [cytosol] + H+ [cytosol] | several | - | - | -
Benzyl alcohol transport in via proton symport (periplasm) | H+ [periplasm] + Benzyl alcohol [periplasm] => H+ [cytosol] + Benzyl alcohol [cytosol] | several | - | - | -
Benzoate transport in via proton symport (periplasm) | H+ [periplasm] + Benzoate [periplasm] => H+ [cytosol] + Benzoate [cytosol] | several | - | WP_088366986.1 | -
Choline transport via proton symport (periplasm) | Choline [periplasm] + H+ [periplasm] => Choline [cytosol] + H+ [cytosol] | several | - | WP_088366023.1 | -
CO2 transporter via diffusion (periplasm) | CO2 [periplasm] <=> CO2 [cytosol] | several | - | none (spontaneous) | -
Conyferyl alcohol transport via diffusion   periplasm | Coniferol [periplasm] <=> Coniferol [cytosol] | several | - | - | -
P-cresol transport out via proton antiport (periplasm) | P-Cresol [cytosol] + H+ [periplasm] => H+ [cytosol] + P-Cresol [periplasm] | several | - | - | -
L-carnitine outward transport (H+ antiport) | L-Carnitine [periplasm] + H+ [periplasm] <=> L-Carnitine [cytosol] + H+ [cytosol] | several | - | WP_088366015.1 | -
Crotonobetaine transport via ABC system (periplasm) | ATP [cytosol] + H2O [cytosol] + Crotonobetaine [periplasm] => ADP [cytosol] + Crotonobetaine [cytosol] + H+ [cytosol] + Phosphate [cytosol] | several | - | - | -
Cronobetaine outward transport (H+ antiport) | Crotonobetaine [periplasm] + H+ [periplasm] <=> Crotonobetaine [cytosol] + H+ [cytosol] | several | - | WP_088366015.1 | -
L-cysteine export via facilitated transport | L-Cysteine [cytosol] => L-Cysteine [periplasm] | several | - | WP_088367069.1 | -
Ethanesulfonate transport via ABC system (periplasm) | ATP [cytosol] + H2O [cytosol] + Ethanesulfonate [periplasm] => ADP [cytosol] + Ethanesulfonate [cytosol] + H+ [cytosol] + Phosphate [cytosol] | several | - | - | -
Ethanol reversible transport via diffusion (periplasm) | Ethanol [periplasm] <=> Ethanol [cytosol] | several | - | none (spontaneous) | -
Fatty-acid--CoA ligase (isobutanoate transport via vectoral Co-A coupling) | ATP [cytosol] + CoA [cytosol] + H+ [periplasm] + Isobutyrate [periplasm] => AMP [cytosol] + H+ [cytosol] + Diphosphate [cytosol] + Isobutyryl-CoA [cytosol] | several | - | WP_088366966.1 | -
Fatty-acid--CoA ligase (butanoate transport via vectoral Co-A coupling) | ATP [cytosol] + CoA [cytosol] + Butyrate (n-C4:0) [periplasm] + H+ [periplasm] => AMP [cytosol] + Butanoyl-CoA [cytosol] + H+ [cytosol] + Diphosphate [cytosol] | several | - | WP_088366966.1 | -
Fatty-acid--CoA ligase (isovalerate transport via vectoral Co-A coupling) | ATP [cytosol] + CoA [cytosol] + H+ [periplasm] + 3-Methylbutanoic acid [periplasm] => AMP [cytosol] + H+ [cytosol] + Diphosphate [cytosol] + Isovaleryl-CoA [cytosol] | several | - | WP_088366966.1 | -
Iron (II) transport via ABC system (GTP) (periplasm) | GTP [cytosol] + H2O [cytosol] + Fe2+ [periplasm] => Fe2+ [cytosol] + GDP [cytosol] + H+ [cytosol] + Phosphate [cytosol] | several | - | WP_088365535.1 | -
Iron (III) transport via ABC system (GTP) (periplasm) | GTP [cytosol] + H2O [cytosol] + Fe3+ [periplasm] => Fe3+ [cytosol] + GDP [cytosol] + H+ [cytosol] + Phosphate [cytosol] | several | - | WP_088365535.1 | -
Enterochelin transport2 via ABC system periplasm | ATP [cytosol] + Enterochelin [cytosol] + H2O [cytosol] => ADP [cytosol] + H+ [cytosol] + Phosphate [cytosol] + Enterochelin [periplasm] | several | - | WP_088366897.1 | -
L-fucose transport via proton symport (periplasm) | L-Fucose [periplasm] + H+ [periplasm] <=> L-Fucose [cytosol] + H+ [cytosol] | several | - | WP_088366642.1 | -
Fumarate transport via proton symport (2 H) (periplasm) | Fumarate [periplasm] + 2 H+ [periplasm] => Fumarate [cytosol] + 2 H+ [cytosol] | several | - | WP_088366986.1 | -
Sn-glycerol-3-phosphoethanolamine transport via ABC system (periplasm) | ATP [cytosol] + H2O [cytosol] + Sn-Glycero-3-phosphoethanolamine [periplasm] => ADP [cytosol] + Sn-Glycero-3-phosphoethanolamine [cytosol] + H+ [cytosol] + Phosphate [cytosol] | several | - | - | -
D-galactonate transport via proton symport (periplasm) | D-Galactonate [periplasm] + H+ [periplasm] => D-Galactonate [cytosol] + H+ [cytosol] | several | - | WP_088367422.1 | -
D-galacturonate transport via proton symport, reversible (periplasm) | D-Galacturonate [periplasm] + H+ [periplasm] <=> D-Galacturonate [cytosol] + H+ [cytosol] | several | - | WP_088366404.1 or WP_088367422.1 | -
D-gluconate transport via proton symport, reversible (periplasm) | D-Gluconate [periplasm] + H+ [periplasm] <=> D-Gluconate [cytosol] + H+ [cytosol] | several | - | - | -
D-glucuronate transport via proton symport, reversible (periplasm) | D-Glucuronate [periplasm] + H+ [periplasm] <=> D-Glucuronate [cytosol] + H+ [cytosol] | several | - | WP_088366404.1 or WP_088367422.1 | -
L-glutamate transport via proton symport, reversible (periplasm) | L-Glutamate [periplasm] + H+ [periplasm] <=> L-Glutamate [cytosol] + H+ [cytosol] | several | - | WP_088366846.1 | -
Glycine betaine transport via proton symport (periplasm) | Glycine betaine [periplasm] + H+ [periplasm] => Glycine betaine [cytosol] + H+ [cytosol] | several | - | WP_088366015.1 | -
Glycerol-3-phosphate : phosphate antiporter (periplasm) | Phosphate [cytosol] + Glycerol 3-phosphate [periplasm] => Glycerol 3-phosphate [cytosol] + Phosphate [periplasm] | several | - | - | -
Glycerol transport via channel (periplasm) | Glycerol [cytosol] <=> Glycerol [periplasm] | several | - | none (spontaneous) | -
H2O transport via diffusion (periplasm) | H2O [periplasm] <=> H2O [cytosol] | several | - | none (spontaneous) | -
3-hydroxycinnamic acid transport via proton symport, reversible (periplasm) | 3-hydroxycinnamic acid [periplasm] + H+ [periplasm] <=> 3-hydroxycinnamic acid [cytosol] + H+ [cytosol] | several | - | WP_088365479.1 | -
Hexanoate transport via proton symport, reversible (periplasm) | H+ [periplasm] + Hexanoate (n-C6:0) [periplasm] <=> H+ [cytosol] + Hexanoate (n-C6:0) [cytosol] | several | - | - | -
Isethionate transport via ABC system (periplasm) | ATP [cytosol] + H2O [cytosol] + Isethionic acid [periplasm] => ADP [cytosol] + H+ [cytosol] + Isethionic acid [cytosol] + Phosphate [cytosol] | several | - | - | -
L-alanyl-D-glutamate transport in via proton symport (periplasm) | L-alanine-D-glutamate [periplasm] + H+ [periplasm] => L-alanine-D-glutamate [cytosol] + H+ [cytosol] | several | - | WP_088366998.1 | -
L-alanyl-L-glutamate transport in via proton symport (periplasm) | L-alanine-L-glutamate [periplasm] + H+ [periplasm] => L-alanine-L-glutamate [cytosol] + H+ [cytosol] | several | - | WP_088366998.1 | -
D-Malate transport via proton symport (2 H) (periplasm) | 2 H+ [periplasm] + D-Malate [periplasm] => 2 H+ [cytosol] + D-Malate [cytosol] | several | - | WP_088366986.1 | -
Malate transport via proton symport (2 H) (periplasm) | 2 H+ [periplasm] + L-Malate [periplasm] => 2 H+ [cytosol] + L-Malate [cytosol] | several | - | WP_088366986.1 | -
Melibiose transport in via symport (periplasm) | H+ [periplasm] + Melibiose [periplasm] => H+ [cytosol] + Melibiose [cytosol] | several | - | WP_088365449.1 | -
Methanol reversible transport via diffusion (periplasm) | Methanol [periplasm] <=> Methanol [cytosol] | several | - | none (spontaneous) | -
Oxaloacetate transport via proton symport 2 H  periplasm | 2 H+ [periplasm] + Oxaloacetate [periplasm] => 2 H+ [cytosol] + Oxaloacetate [cytosol] | several | - | WP_088366986.1 | -
Orotate transport via proton symport (2 H) (periplasm) | 2 H+ [periplasm] + Orotate [periplasm] => 2 H+ [cytosol] + Orotate [cytosol] | several | - | WP_088366986.1 | -
Oxalate:Formate antiporter (periplasm) | Formate [cytosol] + Oxalate [periplasm] <=> Oxalate [cytosol] + Formate [periplasm] | several | - | - | -
Phosphatidate transport via ABC system (n-C12:0, periplasm) | ATP [cytosol] + H2O [cytosol] + 1,2-didodecanoyl-sn-glycerol 3-phosphate [cytosol] => ADP [cytosol] + H+ [cytosol] + Phosphate [cytosol] + 1,2-didodecanoyl-sn-glycerol 3-phosphate [periplasm] | several | - | WP_088366872.1 or WP_088368022.1 | -
Phosphatidate transport via ABC system (n-C14:0, periplasm) | ATP [cytosol] + H2O [cytosol] + 1,2-ditetradecanoyl-sn-glycerol 3-phosphate [cytosol] => ADP [cytosol] + H+ [cytosol] + Phosphate [cytosol] + 1,2-ditetradecanoyl-sn-glycerol 3-phosphate [periplasm] | several | - | WP_088366872.1 or WP_088368022.1 | -
Phosphatidate transport via ABC system (n-C14:1, periplasm) | ATP [cytosol] + H2O [cytosol] + 1,2-ditetradec-7-enoyl-sn-glycerol 3-phosphate [cytosol] => ADP [cytosol] + H+ [cytosol] + Phosphate [cytosol] + 1,2-ditetradec-7-enoyl-sn-glycerol 3-phosphate [periplasm] | several | - | WP_088366872.1 or WP_088368022.1 | -
Phosphatidate transport via ABC system (n-C16:0, periplasm) | ATP [cytosol] + H2O [cytosol] + 1,2-dihexadecanoyl-sn-glycerol 3-phosphate [cytosol] => ADP [cytosol] + H+ [cytosol] + Phosphate [cytosol] + 1,2-dihexadecanoyl-sn-glycerol 3-phosphate [periplasm] | several | - | WP_088366872.1 or WP_088368022.1 | -
Phosphatidate transport via ABC system (n-C16:1, periplasm) | ATP [cytosol] + H2O [cytosol] + 1,2-dihexadec-9-enoyl-sn-glycerol 3-phosphate [cytosol] => ADP [cytosol] + H+ [cytosol] + Phosphate [cytosol] + 1,2-dihexadec-9-enoyl-sn-glycerol 3-phosphate [periplasm] | several | - | WP_088366872.1 or WP_088368022.1 | -
Phosphatidate transport via ABC system (n-C18:0, periplasm) | ATP [cytosol] + H2O [cytosol] + 1,2-dioctadecanoyl-sn-glycerol 3-phosphate [cytosol] => ADP [cytosol] + H+ [cytosol] + Phosphate [cytosol] + 1,2-dioctadecanoyl-sn-glycerol 3-phosphate [periplasm] | several | - | WP_088366872.1 or WP_088368022.1 | -
Phosphatidate transport via ABC system (n-C18:1, periplasm) | ATP [cytosol] + H2O [cytosol] + 1,2-dioctadec-11-enoyl-sn-glycerol 3-phosphate [cytosol] => ADP [cytosol] + H+ [cytosol] + Phosphate [cytosol] + 1,2-dioctadec-11-enoyl-sn-glycerol 3-phosphate [periplasm] | several | - | WP_088366872.1 or WP_088368022.1 | -
Phenylacetic acid transport via sodium symport MSF | Sodium [periplasm] + Phenylacetic acid [periplasm] <=> Sodium [cytosol] + Phenylacetic acid [cytosol] | several | - | - | -
Phosphatidylethanolamine transport via ABC system (n-C12:0, periplasm) | ATP [cytosol] + H2O [cytosol] + Phosphatidylethanolamine (didodecanoyl, n-C12:0) [cytosol] => ADP [cytosol] + H+ [cytosol] + Phosphate [cytosol] + Phosphatidylethanolamine (didodecanoyl, n-C12:0) [periplasm] | several | - | WP_088366872.1 or WP_088368022.1 | -
Phosphatidylethanolamine transport via ABC system (n-C14:0, periplasm) | ATP [cytosol] + H2O [cytosol] + Phosphatidylethanolamine (ditetradecanoyl, n-C14:0) [cytosol] => ADP [cytosol] + H+ [cytosol] + Phosphate [cytosol] + Phosphatidylethanolamine (ditetradecanoyl, n-C14:0) [periplasm] | several | - | WP_088366872.1 or WP_088368022.1 | -
Phosphatidylethanolamine transport via ABC system (n-C14:1, periplasm) | ATP [cytosol] + H2O [cytosol] + Phosphatidylethanolamine (ditetradec-7-enoyl, n-C14:1) [cytosol] => ADP [cytosol] + H+ [cytosol] + Phosphate [cytosol] + Phosphatidylethanolamine (ditetradec-7-enoyl, n-C14:1) [periplasm] | several | - | WP_088366872.1 or WP_088368022.1 | -
Phosphatidylethanolamine transport via ABC system (n-C16:0, periplasm) | ATP [cytosol] + H2O [cytosol] + Phosphatidylethanolamine (dihexadecanoyl, n-C16:0) [cytosol] => ADP [cytosol] + H+ [cytosol] + Phosphate [cytosol] + Phosphatidylethanolamine (dihexadecanoyl, n-C16:0) [periplasm] | several | - | WP_088366872.1 or WP_088368022.1 | -
Phosphatidylethanolamine transport via ABC system (n-C16:1, periplasm) | ATP [cytosol] + H2O [cytosol] + Phosphatidylethanolamine (dihexadec-9enoyl, n-C16:1) [cytosol] => ADP [cytosol] + H+ [cytosol] + Phosphate [cytosol] + Phosphatidylethanolamine (dihexadec-9enoyl, n-C16:1) [periplasm] | several | - | WP_088366872.1 or WP_088368022.1 | -
Phosphatidylethanolamine transport via ABC system (n-C18:0, periplasm) | ATP [cytosol] + H2O [cytosol] + Phosphatidylethanolamine (dioctadecanoyl, n-C18:0) [cytosol] => ADP [cytosol] + H+ [cytosol] + Phosphate [cytosol] + Phosphatidylethanolamine (dioctadecanoyl, n-C18:0) [periplasm] | several | - | WP_088366872.1 or WP_088368022.1 | -
Phosphatidylethanolamine transport via ABC system (n-C18:1, periplasm) | ATP [cytosol] + H2O [cytosol] + Phosphatidylethanolamine (dioctadec-11-enoyl, n-C18:1) [cytosol] => ADP [cytosol] + H+ [cytosol] + Phosphate [cytosol] + Phosphatidylethanolamine (dioctadec-11-enoyl, n-C18:1) [periplasm] | several | - | WP_088366872.1 or WP_088368022.1 | -
Phosphatidylglycerol transport via ABC system (n-C12:0, periplasm) | ATP [cytosol] + H2O [cytosol] + Phosphatidylglycerol (didodecanoyl, n-C12:0) [cytosol] => ADP [cytosol] + H+ [cytosol] + Phosphate [cytosol] + Phosphatidylglycerol (didodecanoyl, n-C12:0) [periplasm] | several | - | WP_088366872.1 or WP_088368022.1 | -
Phosphatidylglycerol transport via ABC system (n-C14:0, periplasm) | ATP [cytosol] + H2O [cytosol] + Phosphatidylglycerol (ditetradecanoyl, n-C14:0) [cytosol] => ADP [cytosol] + H+ [cytosol] + Phosphate [cytosol] + Phosphatidylglycerol (ditetradecanoyl, n-C14:0) [periplasm] | several | - | WP_088366872.1 or WP_088368022.1 | -
Phosphatidylglycerol transport via ABC system (n-C14:1, periplasm) | ATP [cytosol] + H2O [cytosol] + Phosphatidylglycerol (ditetradec-7-enoyl, n-C14:1) [cytosol] => ADP [cytosol] + H+ [cytosol] + Phosphate [cytosol] + Phosphatidylglycerol (ditetradec-7-enoyl, n-C14:1) [periplasm] | several | - | WP_088366872.1 or WP_088368022.1 | -
Phosphatidylglycerol transport via ABC system (n-C16:0, periplasm) | ATP [cytosol] + H2O [cytosol] + Phosphatidylglycerol (dihexadecanoyl, n-C16:0) [cytosol] => ADP [cytosol] + H+ [cytosol] + Phosphate [cytosol] + Phosphatidylglycerol (dihexadecanoyl, n-C16:0) [periplasm] | several | - | WP_088366872.1 or WP_088368022.1 | -
Phosphatidylglycerol transport via ABC system (n-C16:1, periplasm) | ATP [cytosol] + H2O [cytosol] + Phosphatidylglycerol (dihexadec-9-enoyl, n-C16:1) [cytosol] => ADP [cytosol] + H+ [cytosol] + Phosphate [cytosol] + Phosphatidylglycerol (dihexadec-9-enoyl, n-C16:1) [periplasm] | several | - | WP_088366872.1 or WP_088368022.1 | -
Phosphatidylglycerol transport via ABC system (n-C18:0, periplasm) | ATP [cytosol] + H2O [cytosol] + Phosphatidylglycerol (dioctadecanoyl, n-C18:0) [cytosol] => ADP [cytosol] + H+ [cytosol] + Phosphate [cytosol] + Phosphatidylglycerol (dioctadecanoyl, n-C18:0) [periplasm] | several | - | WP_088366872.1 or WP_088368022.1 | -
Phosphatidylglycerol transport via ABC system (n-C18:1, periplasm) | ATP [cytosol] + H2O [cytosol] + Phosphatidylglycerol (dioctadec-11-enoyl, n-C18:1) [cytosol] => ADP [cytosol] + H+ [cytosol] + Phosphate [cytosol] + Phosphatidylglycerol (dioctadec-11-enoyl, n-C18:1) [periplasm] | several | - | WP_088366872.1 or WP_088368022.1 | -
Phosphatidylglycerophosphate transport via ABC system (n-C12:0, periplasm) | ATP [cytosol] + H2O [cytosol] + Phosphatidylglycerophosphate (didodecanoyl, n-C12:0) [cytosol] => ADP [cytosol] + H+ [cytosol] + Phosphate [cytosol] + Phosphatidylglycerophosphate (didodecanoyl, n-C12:0) [periplasm] | several | - | WP_088366872.1 or WP_088368022.1 | -
Phosphatidylglycerophosphate transport via ABC system (n-C14:0, periplasm) | ATP [cytosol] + H2O [cytosol] + Phosphatidylglycerophosphate (ditetradecanoyl, n-C14:0) [cytosol] => ADP [cytosol] + H+ [cytosol] + Phosphate [cytosol] + Phosphatidylglycerophosphate (ditetradecanoyl, n-C14:0) [periplasm] | several | - | WP_088366872.1 or WP_088368022.1 | -
Phosphatidylglycerophosphate transport via ABC system (n-C14:1, periplasm) | ATP [cytosol] + H2O [cytosol] + Phosphatidylglycerophosphate (ditetradec-7-enoyl, n-C14:1) [cytosol] => ADP [cytosol] + H+ [cytosol] + Phosphate [cytosol] + Phosphatidylglycerophosphate (ditetradec-7-enoyl, n-C14:1) [periplasm] | several | - | WP_088366872.1 or WP_088368022.1 | -
Phosphatidylglycerophosphate transport via ABC system (n-C16:0, periplasm) | ATP [cytosol] + H2O [cytosol] + Phosphatidylglycerophosphate (dihexadecanoyl, n-C16:0) [cytosol] => ADP [cytosol] + H+ [cytosol] + Phosphate [cytosol] + Phosphatidylglycerophosphate (dihexadecanoyl, n-C16:0) [periplasm] | several | - | WP_088366872.1 or WP_088368022.1 | -
Phosphatidylglycerophosphate transport via ABC system (n-C16:1, periplasm) | ATP [cytosol] + H2O [cytosol] + Phosphatidylglycerophosphate (dihexadec-9-enoyl, n-C16:1) [cytosol] => ADP [cytosol] + H+ [cytosol] + Phosphate [cytosol] + Phosphatidylglycerophosphate (dihexadec-9-enoyl, n-C16:1) [periplasm] | several | - | WP_088366872.1 or WP_088368022.1 | -
Phosphatidylglycerophosphate transport via ABC system (n-C18:0, periplasm) | ATP [cytosol] + H2O [cytosol] + Phosphatidylglycerophosphate (dioctadecanoyl, n-C18:0) [cytosol] => ADP [cytosol] + H+ [cytosol] + Phosphate [cytosol] + Phosphatidylglycerophosphate (dioctadecanoyl, n-C18:0) [periplasm] | several | - | WP_088366872.1 or WP_088368022.1 | -
Phosphatidylglycerophosphate transport via ABC system (n-C18:1, periplasm) | ATP [cytosol] + H2O [cytosol] + Phosphatidylglycerophosphate (dioctadec-11-enoyl, n-C18:1) [cytosol] => ADP [cytosol] + H+ [cytosol] + Phosphate [cytosol] + Phosphatidylglycerophosphate (dioctadec-11-enoyl, n-C18:1) [periplasm] | several | - | WP_088366872.1 or WP_088368022.1 | -
Inorganic diphosphatase (one proton translocation) (periplasm) | H2O [cytosol] + Diphosphate [cytosol] => 2 Phosphate [cytosol] + H+ [periplasm] | several | 3.6.1.1 | WP_088368101.1 | -
H+/Propionate symporter (periplasm) | H+ [periplasm] + Propionate (n-C3:0) [periplasm] => H+ [cytosol] + Propionate (n-C3:0) [cytosol] | several | - | - | -
L-Prolinylglycine (Pro-Gly) transport via ABC system (periplasm) | ATP [cytosol] + H2O [cytosol] + L-Prolinylglycine [periplasm] => ADP [cytosol] + H+ [cytosol] + Phosphate [cytosol] + L-Prolinylglycine [cytosol] | several | - | - | -
L-proline reversible transport via proton symport (periplasm) | H+ [periplasm] + L-Proline [periplasm] <=> H+ [cytosol] + L-Proline [cytosol] | several | - | WP_088366015.1 | -
Salmochelin S4 transport via ABC system periplasm | ATP [cytosol] + H2O [cytosol] + Salmochelin-S4 [cytosol] => ADP [cytosol] + H+ [cytosol] + Phosphate [cytosol] + Salmochelin-S4 [periplasm] | several | - | WP_088366897.1 | -
Shikimate transport in via proton symport (periplasm) | H+ [periplasm] + Shikimate [periplasm] => H+ [cytosol] + Shikimate [cytosol] | several | - | WP_088367290.1 | -
Sulfoacetate transport via ABC system (periplasm) | ATP [cytosol] + H2O [cytosol] + Sulfoacetate [periplasm] => ADP [cytosol] + H+ [cytosol] + Phosphate [cytosol] + Sulfoacetate [cytosol] | several | - | - | -
Taurine transport via ABC system (periplasm) | ATP [cytosol] + H2O [cytosol] + Taurine [periplasm] => ADP [cytosol] + H+ [cytosol] + Phosphate [cytosol] + Taurine [cytosol] | several | 3.6.3.36 | - | -
UHBZ1t LPAREN pp RPAREN | H+ [periplasm] + 4-Hydroxybenzoate [periplasm] <=> 4-Hydroxybenzoate [cytosol] + H+ [cytosol] | several | - | - | -
D-carnitine outward transport (H+ antiport) | D-Carnitine [periplasm] + H+ [periplasm] <=> D-Carnitine [cytosol] + H+ [cytosol] | several | - | WP_088366015.1 | -
L-carnitine/D-carnitine antiporter (periplasm) | D-Carnitine [cytosol] + L-Carnitine [periplasm] => L-Carnitine [cytosol] + D-Carnitine [periplasm] | several | - | - | -
D-arabinose transport via proton symport (periplasm) | H+ [periplasm] + D Arabinose [periplasm] => H+ [cytosol] + D Arabinose [cytosol] | several | - | WP_088366164.1 | -
D-arabinose transport via proton antiport (periplasm) | H+ [periplasm] + D Arabinose [cytosol] => H+ [cytosol] + D Arabinose [periplasm] | several | - | WP_088367517.1 | -
Indole transport via proton symport, irreversible (periplasm) | H+ [cytosol] + Indole [cytosol] => H+ [periplasm] + Indole [periplasm] | several | - | WP_088365727.1 or (WP_088365727.1 and WP_088365728.1) or (WP_088365727.1 and WP_088365728.1 and WP_088368063.1) | -
Indole transport via proton symport, reversible (periplasm) | H+ [periplasm] + Indole [periplasm] <=> H+ [cytosol] + Indole [cytosol] | several | - | - | -
Succinate transport via proton symport (2 H) (periplasm) | 2 H+ [periplasm] + Succinate [periplasm] => 2 H+ [cytosol] + Succinate [cytosol] | several | - | WP_088366986.1 | -
Succinate transport out via proton antiport (periplasm) | Succinate [cytosol] + H+ [periplasm] => H+ [cytosol] + Succinate [periplasm] | several | - | - | -